Organism: Rufibacter hautae. Proteins placed by automatic annotation (unreviewed entries).

Member: N-acylneuraminate cytidylyltransferase (EC 2.7.7.43). Genes: FOA19_19555 (A0A5B6TBV5)
  an N-acylneuraminate + CTP = a CMP-N-acyl-beta-neuraminate + diphosphate [RHEA:11344]

Pathway: N-acetylneuraminate metabolism (amino-sugar metabolism) in Rufibacter hautae.
